# ABC transporters - Polaromonas naphthalenivorans
KEGG pathway pna02010
Organism: Polaromonas naphthalenivorans (Prokaryotes > Bacteria > Betaproteobacteria > Polaromonas)
The steps and any description are KEGG's general ones. This genome's genes are matched to them by orthology.
Class: Environmental Information Processing > Membrane transport

[Interactions and regulation (reference wiring, genes placed by orthology)]
  Sulfate/Thiosulfate is linked to the complex of Pnap_1546 [cysA] + Pnap_1545 [cysW] + Pnap_1544 [cysU] + Pnap_1543 [cysP] (relation type not given).
  Orthophosphate is linked to the complex of Pnap_2203 [pstB] + Pnap_2204 [pstA] + Pnap_2205 [pstC] + Pnap_2206 [pstS] (relation type not given).
  Tungstate is linked to the complex of Pnap_1510 [tupC] + Pnap_1509 [tupB] + Pnap_1511 [tupA] (relation type not given).
  Nitrate/Nitrite/Cyanate is linked to the complex of Pnap_1412 [nrtC] + Pnap_1413 [nrtB] + Pnap_1414 [nrtA] (relation type not given).
  Alkanesulfonate is linked to the complex of Pnap_0546 [ssuB]/Pnap_0580 [ssuB]/Pnap_2416 [ssuB] + Pnap_0545 [ssuC] group (Pnap_0545 [ssuC], Pnap_0578 [ssuC], Pnap_0579 [ssuC], Pnap_2417 [ssuC]) + Pnap_0544 [ssuA] group (Pnap_0544 [ssuA], Pnap_0577 [ssuA], Pnap_1675 [ssuA], Pnap_2419 [ssuA], Pnap_2420 [ssuA]) (relation type not given).
  L-Glutamate/L-Aspartate is linked to the complex of Pnap_3455 [gltL] + Pnap_3457 [gltJ] + Pnap_3456 [gltK] + Pnap_3458 [gltI] (relation type not given).
  Lipo-oligosaccharide is linked to the complex of Pnap_3573 [nodI] + Pnap_3574 [nodJ] (relation type not given).
  Fe3+ is linked to the complex of Pnap_0850 [afuC] + Pnap_0851 [afuB] + Pnap_1610 [afuA] (relation type not given).
  Molybdate is linked to the complex of Pnap_2041 [modC] + Pnap_2040 [modB] + Pnap_2037 [modA] (relation type not given).
  Lipoprotein is linked to the complex of Pnap_0086 [lolD]/Pnap_3255 [lolD] + Pnap_0081 [lolC_E_F]/Pnap_3256 [lolC_E_F] (relation type not given).
  Putrescine is linked to the complex of Pnap_2859 [potI] + Pnap_2861 [potG] + Pnap_2862 [potF]/Pnap_3137 [potF] + Pnap_2860 [potH] (relation type not given).
  Lipopolysaccharide is linked to the complex of Pnap_3709 [lptB] + Pnap_2171 [lptG] + Pnap_2170 [lptF] (relation type not given).
  Heme is linked to the complex of Pnap_0107 [ccmA]/Pnap_0589 [ccmA] + Pnap_0588 [ccmB] + Pnap_0587 [ccmC] (relation type not given).
  Maltose/Maltodextrin is linked to Pnap_0231 [malK]/Pnap_3693 [msmX] (relation type not given).
  Galactose oligosaccharide/Cyclomaltodextrin/Maltodextrin is linked to Pnap_0231 [malK]/Pnap_3693 [msmX] (relation type not given).
  L-Valine/L-Leucine/L-Isoleucine is linked to the complex of Pnap_0555 [livF] group (Pnap_0555 [livF], Pnap_0803 [livF], Pnap_1618 [livF], Pnap_1654 [livF], Pnap_1841 [livF], Pnap_1903 [livF], Pnap_2456 [livF], Pnap_2716 [livF], Pnap_2726 [livF], Pnap_2954 [livF], Pnap_3205 [livF], Pnap_3518 [livF], Pnap_3528 [livF], Pnap_3612 [livF], Pnap_4748 [livF]) + Pnap_0802 [livG] group (Pnap_0802 [livG], Pnap_3519 [livG], Pnap_0549 [livG], Pnap_1617 [livG], Pnap_1653 [livG], Pnap_1840 [livG], Pnap_1904 [livG], Pnap_2457 [livG], Pnap_2715 [livG], Pnap_2727 [livG], Pnap_2953 [livG], Pnap_3206 [livG], Pnap_3527 [livG], Pnap_3608 [livG], Pnap_4747 [livG]) + Pnap_0551 [livM] group (Pnap_0551 [livM], Pnap_1652 [livM], Pnap_1839 [livM], Pnap_1905 [livM], Pnap_2458 [livM], Pnap_2714 [livM], Pnap_2728 [livM], Pnap_2952 [livM], Pnap_3207 [livM], Pnap_3531 [livM], Pnap_3610 [livM], Pnap_4746 [livM]) + Pnap_0550 [livH] group (Pnap_0550 [livH], Pnap_0801 [livH], Pnap_1616 [livH], Pnap_1651 [livH], Pnap_1838 [livH], Pnap_1906 [livH], Pnap_2459 [livH], Pnap_2713 [livH], Pnap_2729 [livH], Pnap_2951 [livH], Pnap_3208 [livH], Pnap_3520 [livH], Pnap_3530 [livH], Pnap_3609 [livH], Pnap_4745 [livH]) + Pnap_0096 [livK] group (Pnap_0096 [livK], Pnap_0299 [livK], Pnap_0552 [livK], Pnap_0612 [livK], Pnap_0800 [livK], Pnap_1417 [livK], Pnap_1650 [livK], Pnap_1690 [livK], Pnap_1907 [livK], Pnap_2166 [livK], Pnap_2425 [livK], Pnap_2460 [livK], Pnap_2717 [livK], Pnap_2730 [livK], Pnap_2950 [livK], Pnap_3521 [livK], Pnap_3529 [livK], Pnap_3577 [livK], Pnap_3611 [livK], Pnap_3679 [livK], Pnap_3860 [livK], Pnap_4744 [livK]) (relation type not given).
  Melibiose/Raffinose/Isomaltotriose is linked to Pnap_3693 [msmX] (relation type not given).
  Mannitol/D-Sorbitol is linked to Pnap_0231 [malK]/Pnap_3693 [msmX] (relation type not given).
  Urea is linked to the complex of Pnap_1002 [urtE] + Pnap_1000 [urtD] + Pnap_0999 [urtC] + Pnap_0998 [urtB] + Pnap_0997 [urtA] (relation type not given).
  Sucrose/Maltose/alpha,alpha-Trehalose is linked to Pnap_3693 [msmX] (relation type not given).
  alpha,alpha-Trehalose/Maltose is linked to Pnap_0231 [malK] (relation type not given).
  Cellobiose is linked to Pnap_3693 [msmX] (relation type not given).
  alpha-1,5-L-Arabinobiose/alpha-1,5-L-Arabinotriose/alpha-1,5-L-Arabinotetraose is linked to Pnap_3693 [msmX] (relation type not given).
  Chitobiose is linked to Pnap_3693 [msmX] (relation type not given).
  Phospholipid is linked to the complex of Pnap_0183 [mlaF]/Pnap_0685 [mlaF] + Pnap_0182 [mlaE]/Pnap_0686 [mlaE]/Pnap_1789 [mlaE] + Pnap_0689 [mlaC] + Pnap_0184 [mlaD]/Pnap_0687 [mlaD]/Pnap_1790 [mlaD] + Pnap_0690 [mlaB] (relation type not given).
  D-Glucose/D-Mannose is linked to the complex of Pnap_3693 [msmX] + Pnap_3692 [gtsC] + Pnap_3691 [gtsB] + Pnap_0523 [gtsA]/Pnap_3689 [gtsA] (relation type not given).
  Adenosine/Inosine/Uridine is linked to the complex of Pnap_1039 [bmpA]/Pnap_1044 [bmpA] + Pnap_1038 [nupC] + Pnap_1036 [nupA] + Pnap_1037 [nupB] (relation type not given).
  AI-2/D-Ribose/D-Xylose is linked to the complex of Pnap_4051 [rbsA] + Pnap_4052 [rbsC]/Pnap_4053 [rbsC] + Pnap_4050 [rbsB] (relation type not given).
  D-Fructose is linked to the complex of Pnap_2605 [frcA] + Pnap_2604 [frcC] + Pnap_2602 [frcB]/Pnap_2608 [frcB] (relation type not given).

[Genes]
  Pnap_1543: sulfate ABC transporter, periplasmic sulfate-binding protein [K02048]
  Pnap_0563: sulfate ABC transporter, periplasmic sulfate-binding protein [K23163]
  Pnap_2422: sulfate ABC transporter, periplasmic sulfate-binding protein [K23163]
  Pnap_1544: sulfate ABC transporter, inner membrane subunit CysT [K02046]
  Pnap_1545: sulfate ABC transporter, inner membrane subunit CysW [K02047]
  Pnap_1546: sulfate ABC transporter, ATPase subunit [K02045; EC 7.3.2.3]
  Pnap_1511: conserved hypothetical protein [K05772]
  Pnap_1509: binding-protein-dependent transport systems inner membrane component [K05773]
  Pnap_1510: amino acid ABC transporter ATP-binding protein, PAAT family [K06857; EC 7.3.2.6]
  Pnap_1414: twin-arginine translocation pathway signal [K15576]
  Pnap_1413: nitrate ABC transporter, inner membrane subunit [K15577]
  Pnap_1412: nitrate ABC transporter, ATPase subunits C and D [K15578; EC 7.3.2.4]
  Pnap_0544: aliphatic sulfonates family ABC transporter, periplasmic ligand-binding protein [K15553]
  Pnap_0577: ABC nitrate/sulfonate/bicarbonate family transporter, periplasmic ligand binding protein [K15553]
  Pnap_1675: putative signal peptide protein [K15553]
  Pnap_2419: aliphatic sulfonates family ABC transporter, periplasmic ligand-binding protein [K15553]
  Pnap_2420: aliphatic sulfonates family ABC transporter, periplasmic ligand-binding protein [K15553]
  Pnap_0545: binding-protein-dependent transport systems inner membrane component [K15554]
  Pnap_0578: binding-protein-dependent transport systems inner membrane component [K15554]
  Pnap_0579: binding-protein-dependent transport systems inner membrane component [K15554]
  Pnap_2417: binding-protein-dependent transport systems inner membrane component [K15554]
  Pnap_0546: ABC transporter related protein [K15555; EC 7.6.2.14]
  Pnap_0580: ABC transporter related protein [K15555; EC 7.6.2.14]
  Pnap_2416: ABC transporter related protein [K15555; EC 7.6.2.14]
  Pnap_2037: molybdenum ABC transporter, periplasmic molybdate-binding protein [K02020]
  Pnap_2040: molybdate ABC transporter, inner membrane subunit [K02018]
  Pnap_2041: molybdate ABC transporter, ATPase subunit [K02017; EC 7.3.2.5]
  Pnap_1610: extracellular solute-binding protein, family 1 [K02012]
  Pnap_0851: binding-protein-dependent transport systems inner membrane component [K02011]
  Pnap_0850: ABC transporter related protein [K02010; EC 7.2.2.7]
  Pnap_2862: extracellular solute-binding protein, family 1 [K11073]
  Pnap_3137: extracellular solute-binding protein, family 1 [K11073]
  Pnap_2859: binding-protein-dependent transport systems inner membrane component [K11074]
  Pnap_2860: binding-protein-dependent transport systems inner membrane component [K11075]
  Pnap_2861: spermidine/putrescine ABC transporter ATPase subunit [K11076; EC 7.6.2.16]
  Pnap_0231: carbohydrate ABC transporter ATP-binding protein, CUT1 family [K10111; EC 7.5.2.-]
  Pnap_3693: carbohydrate ABC transporter ATP-binding protein, CUT1 family [K10112; EC 7.5.2.-]
  Pnap_0689: toluene tolerance family protein [K07323]
  Pnap_0184: Mammalian cell entry related domain protein [K02067]
  Pnap_0687: Mammalian cell entry related domain protein [K02067]
  Pnap_1790: Mammalian cell entry related domain protein [K02067]
  Pnap_0182: protein of unknown function DUF140 [K02066]
  Pnap_0686: protein of unknown function DUF140 [K02066]
  Pnap_1789: ABC-type transport system ipermease component [K02066]
  Pnap_0690: anti-sigma-factor antagonist (STAS) domain protein [K07122]
  Pnap_0183: ABC transporter related protein [K02065]
  Pnap_0685: ABC transporter related protein [K02065]
  Pnap_1039: nucleoside-binding protein [K07335]
  Pnap_1044: nucleoside-binding protein [K07335]
  Pnap_1037: nucleoside ABC transporter membrane protein [K23535]
  Pnap_1038: nucleoside ABC transporter membrane protein [K23536]
  Pnap_1036: nucleoside ABC transporter ATP-binding protein [K23537]
  Pnap_0523: carbohydrate ABC transporter substrate-binding protein, CUT1 family [K17315]
  Pnap_3689: carbohydrate ABC transporter substrate-binding protein, CUT1 family [K17315]
  Pnap_3691: carbohydrate ABC transporter membrane protein 1, CUT1 family [K17316]
  Pnap_3692: carbohydrate ABC transporter membrane protein 2, CUT1 family [K17317]
  Pnap_4050: monosaccharide ABC transporter substrate-binding protein, CUT2 family [K10439]
  Pnap_4052: monosaccharide ABC transporter membrane protein, CUT2 family [K10440]
  Pnap_4053: monosaccharide ABC transporter membrane protein, CUT2 family [K10440]
  Pnap_4051: monosaccharide ABC transporter ATP-binding protein, CUT2 family [K10441; EC 7.5.2.7]
  Pnap_2602: monosaccharide ABC transporter substrate-binding protein, CUT2 family [K10552]
  Pnap_2608: monosaccharide ABC transporter substrate-binding protein, CUT2 family [K10552]
  Pnap_2604: monosaccharide ABC transporter membrane protein, CUT2 family [K10553]
  Pnap_2605: monosaccharide ABC transporter ATP-binding protein, CUT2 family [K10554]
  Pnap_2206: phosphate ABC transporter substrate-binding protein, PhoT family [K02040]
  Pnap_2205: phosphate ABC transporter membrane protein 1, PhoT family [K02037]
  Pnap_2204: phosphate ABC transporter membrane protein 2, PhoT family [K02038]
  Pnap_2203: phosphate ABC transporter ATP-binding protein, PhoT family [K02036; EC 7.3.2.1]
  Pnap_3458: amino acid ABC transporter substrate-binding protein, PAAT family [K10001]
  Pnap_3456: amino acid ABC transporter membrane protein 2, PAAT family [K10002]
  Pnap_3457: amino acid ABC transporter membrane protein 1, PAAT family [K10003]
  Pnap_3455: L-aspartate ABC transporter ATP-binding protein / L-glutamate ABC transporter ATP-binding protein [K10004; EC 7.4.2.1]
  Pnap_0096: amino acid/amide ABC transporter substrate-binding protein, HAAT family [K01999]
  Pnap_0299: amino acid/amide ABC transporter substrate-binding protein, HAAT family [K01999]
  Pnap_0552: amino acid/amide ABC transporter substrate-binding protein, HAAT family [K01999]
  Pnap_0612: amino acid/amide ABC transporter substrate-binding protein, HAAT family [K01999]
  Pnap_0800: amino acid/amide ABC transporter substrate-binding protein, HAAT family [K01999]
  Pnap_1417: amino acid/amide ABC transporter substrate-binding protein, HAAT family [K01999]
  Pnap_1650: amino acid/amide ABC transporter substrate-binding protein, HAAT family [K01999]
  Pnap_1690: amino acid/amide ABC transporter substrate-binding protein, HAAT family [K01999]
  Pnap_1907: amino acid/amide ABC transporter substrate-binding protein, HAAT family [K01999]
  Pnap_2166: amino acid/amide ABC transporter substrate-binding protein, HAAT family [K01999]
  Pnap_2425: amino acid/amide ABC transporter substrate-binding protein, HAAT family [K01999]
  Pnap_2460: amino acid/amide ABC transporter substrate-binding protein, HAAT family [K01999]
  Pnap_2717: amino acid/amide ABC transporter substrate-binding protein, HAAT family [K01999]
  Pnap_2730: amino acid/amide ABC transporter substrate-binding protein, HAAT family [K01999]
  Pnap_2950: amino acid/amide ABC transporter substrate-binding protein, HAAT family [K01999]
  Pnap_3521: amino acid/amide ABC transporter substrate-binding protein, HAAT family [K01999]
  Pnap_3529: amino acid/amide ABC transporter substrate-binding protein, HAAT family [K01999]
  Pnap_3577: amino acid/amide ABC transporter substrate-binding protein, HAAT family [K01999]
  Pnap_3611: amino acid/amide ABC transporter substrate-binding protein, HAAT family [K01999]
  Pnap_3679: amino acid/amide ABC transporter substrate-binding protein, HAAT family [K01999]
  Pnap_3860: amino acid/amide ABC transporter substrate-binding protein, HAAT family [K01999]
  Pnap_4744: Extracellular ligand-binding receptor [K01999]
  Pnap_0550: amino acid/amide ABC transporter membrane protein 1, HAAT family [K01997]
  Pnap_0801: amino acid/amide ABC transporter membrane protein 1, HAAT family [K01997]
  Pnap_1616: amino acid/amide ABC transporter membrane protein 2, HAAT family / amino acid/amide ABC transporter membrane protein 1, HAAT family [K01997]
  Pnap_1651: amino acid/amide ABC transporter membrane protein 1, HAAT family [K01997]
  Pnap_1838: amino acid/amide ABC transporter membrane protein 1, HAAT family [K01997]
  Pnap_1906: amino acid/amide ABC transporter membrane protein 1, HAAT family [K01997]
  Pnap_2459: amino acid/amide ABC transporter membrane protein 1, HAAT family [K01997]
  Pnap_2713: amino acid/amide ABC transporter membrane protein 1, HAAT family [K01997]
  Pnap_2729: amino acid/amide ABC transporter membrane protein 1, HAAT family [K01997]
  Pnap_2951: amino acid/amide ABC transporter membrane protein 1, HAAT family [K01997]
  Pnap_3208: amino acid/amide ABC transporter membrane protein 1, HAAT family [K01997]
  Pnap_3520: amino acid/amide ABC transporter membrane protein 1, HAAT family [K01997]
  Pnap_3530: amino acid/amide ABC transporter membrane protein 1, HAAT family [K01997]
  Pnap_3609: amino acid/amide ABC transporter membrane protein 1, HAAT family [K01997]
  Pnap_4745: inner-membrane translocator [K01997]
  Pnap_0551: amino acid/amide ABC transporter membrane protein 2, HAAT family [K01998]
  Pnap_0802: amino acid/amide ABC transporter ATP-binding protein 1, HAAT family / amino acid/amide ABC transporter membrane protein 2, HAAT family [K01995]
  Pnap_1652: amino acid/amide ABC transporter membrane protein 2, HAAT family [K01998]
  Pnap_1839: amino acid/amide ABC transporter membrane protein 2, HAAT family [K01998]
  Pnap_1905: amino acid/amide ABC transporter membrane protein 2, HAAT family [K01998]
  Pnap_2458: amino acid/amide ABC transporter membrane protein 2, HAAT family [K01998]
  Pnap_2714: amino acid/amide ABC transporter membrane protein 2, HAAT family [K01998]
  Pnap_2728: amino acid/amide ABC transporter membrane protein 2, HAAT family [K01998]
  Pnap_2952: amino acid/amide ABC transporter membrane protein 2, HAAT family [K01998]
  Pnap_3207: amino acid/amide ABC transporter membrane protein 2, HAAT family [K01998]
  Pnap_3519: amino acid/amide ABC transporter ATP-binding protein 1, HAAT family / amino acid/amide ABC transporter membrane protein 2, HAAT family [K01995]
  Pnap_3531: amino acid/amide ABC transporter membrane protein 2, HAAT family [K01998]
  Pnap_3610: amino acid/amide ABC transporter membrane protein 2, HAAT family [K01998]
  Pnap_4746: inner-membrane translocator [K01998]
  Pnap_0549: amino acid/amide ABC transporter ATP-binding protein 1, HAAT family [K01995]
  Pnap_1617: amino acid/amide ABC transporter ATP-binding protein 1, HAAT family [K01995]
  Pnap_1653: amino acid/amide ABC transporter ATP-binding protein 1, HAAT family [K01995]
  Pnap_1840: amino acid/amide ABC transporter ATP-binding protein 1, HAAT family [K01995]
  Pnap_1904: amino acid/amide ABC transporter ATP-binding protein 1, HAAT family [K01995]
  Pnap_2457: amino acid/amide ABC transporter ATP-binding protein 1, HAAT family [K01995]
  Pnap_2715: amino acid/amide ABC transporter ATP-binding protein 1, HAAT family [K01995]
  Pnap_2727: amino acid/amide ABC transporter ATP-binding protein 1, HAAT family [K01995]
  Pnap_2953: amino acid/amide ABC transporter ATP-binding protein 1, HAAT family [K01995]
  Pnap_3206: amino acid/amide ABC transporter ATP-binding protein 1, HAAT family [K01995]
  Pnap_3527: amino acid/amide ABC transporter ATP-binding protein 1, HAAT family [K01995]
  Pnap_3608: amino acid/amide ABC transporter ATP-binding protein 1, HAAT family [K01995]
  Pnap_4747: ABC transporter related [K01995]
  Pnap_0555: amino acid/amide ABC transporter ATP-binding protein 2, HAAT family [K01996]
  Pnap_0803: amino acid/amide ABC transporter ATP-binding protein 2, HAAT family [K01996]
  Pnap_1618: amino acid/amide ABC transporter ATP-binding protein 2, HAAT family [K01996]
  Pnap_1654: amino acid/amide ABC transporter ATP-binding protein 2, HAAT family [K01996]
  Pnap_1841: amino acid/amide ABC transporter ATP-binding protein 2, HAAT family [K01996]
  Pnap_1903: amino acid/amide ABC transporter ATP-binding protein 2, HAAT family [K01996]
  Pnap_2456: amino acid/amide ABC transporter ATP-binding protein 2, HAAT family [K01996]
  Pnap_2716: amino acid/amide ABC transporter ATP-binding protein 2, HAAT family [K01996]
  Pnap_2726: amino acid/amide ABC transporter ATP-binding protein 2, HAAT family [K01996]
  Pnap_2954: amino acid/amide ABC transporter ATP-binding protein 2, HAAT family [K01996]
  Pnap_3205: amino acid/amide ABC transporter ATP-binding protein 2, HAAT family [K01996]
  Pnap_3518: amino acid/amide ABC transporter ATP-binding protein 2, HAAT family [K01996]
  Pnap_3528: amino acid/amide ABC transporter ATP-binding protein 2, HAAT family [K01996]
  Pnap_3612: amino acid/amide ABC transporter ATP-binding protein 2, HAAT family [K01996]
  Pnap_4748: ABC transporter related [K01996]
  Pnap_0997: amino acid/amide ABC transporter substrate-binding protein, HAAT family [K11959]
  Pnap_0998: amino acid/amide ABC transporter membrane protein 1, HAAT family [K11960]
  Pnap_0999: amino acid/amide ABC transporter membrane protein 2, HAAT family [K11961]
  Pnap_1000: ABC transporter related protein [K11962]
  Pnap_1002: amino acid/amide ABC transporter ATP-binding protein 2, HAAT family [K11963]
  Pnap_2017: extracellular solute-binding protein, family 5 [K13893]
  Pnap_2016: binding-protein-dependent transport systems inner membrane component [K13894]
  Pnap_2015: binding-protein-dependent transport systems inner membrane component [K13895]
  Pnap_2014: ABC transporter related protein [K13896]
  Pnap_3574: ABC-2 type transporter, NodJ family [K09694]
  Pnap_3573: ABC transporter related protein [K09695]
  Pnap_0081: protein of unknown function DUF214 [K09808]
  Pnap_3256: lipoprotein releasing system, transmembrane protein, LolC/E family [K09808]
  Pnap_0086: ABC transporter related protein [K09810; EC 7.6.2.-]
  Pnap_3255: lipoprotein releasing system, ATP-binding protein [K09810; EC 7.6.2.-]
  Pnap_0587: heme exporter protein CcmC [K02195]
  Pnap_0588: heme exporter protein CcmB [K02194]
  Pnap_0107: ABC transporter related protein [K02193; EC 7.6.2.5]
  Pnap_0589: heme exporter protein CcmA [K02193; EC 7.6.2.5]
  Pnap_2170: permease YjgP/YjgQ family protein [K07091]
  Pnap_2171: permease YjgP/YjgQ family protein [K11720]
  Pnap_3709: ABC transporter related protein [K06861; EC 7.5.2.5]
  Pnap_2054: lipid A ABC exporter, fused ATPase and inner membrane subunits MsbA [K11085; EC 7.5.2.6]
  Pnap_3460: ABC transporter related protein [K24821]
  Pnap_0638: ABC transporter domain protein [K02471]
  Pnap_1803: ABC transporter domain protein [K02471]
